Terpenoid backbone biosynthesis - Brenneria goodwinii
KEGG pathway bgj00900
Organism: Brenneria goodwinii (Prokaryotes > Bacteria > Enterobacteria > Brenneria)
Projected from a reference pathway through KEGG orthologs, so not all of it need apply to this organism.
Class: Metabolism > Metabolism of terpenoids and polyketides

Terpenoids, also known as isoprenoids, are a large class of natural products consisting of isoprene (C5) units. There are two biosynthetic pathways, the mevalonate pathway and the non-mevalonate pathway or the MEP/DOXP pathway, for the terpenoid building blocks: isopentenyl diphosphate (IPP) and dimethylallyl diphosphate (DMAPP). The action of prenyltransferases then generates higher-order building blocks: geranyl diphosphate (GPP), farsenyl diphosphate (FPP), and geranylgeranyl diphosphate (GGPP), which are the precursors of monoterpenoids (C10), sesquiterpenoids (C15), and diterpenoids (C20), respectively. Condensation of these building blocks gives rise to the precursors of sterols (C30) and carotenoids (C40). The MEP/DOXP pathway is absent in higher animals and fungi, but in green plants the MEP/DOXP and mevalonate pathways co-exist in separate cellular compartments. The MEP/DOXP pathway, operating in the plastids, is responsible for the formation of essential oil monoterpenes and linalyl acetate, some sesquiterpenes, diterpenes, and carotenoids and phytol. The mevalonate pathway, operating in the cytosol, gives rise to triterpenes, sterols, and most sesquiterpenes.

C5 isoprenoid biosynthesis, non-mevalonate pathway (module M00096, complete in this genome):
(1) D-Glyceraldehyde 3-phosphate + Pyruvate <=> 1-Deoxy-D-xylulose 5-phosphate. Pyruvate + D-Glyceraldehyde 3-phosphate <=> 1-Deoxy-D-xylulose 5-phosphate + CO2 (R05636, EC 2.2.1.7). Catalysed by 1-deoxy-D-xylulose-5-phosphate synthase: AWC36_12985.
(2) 1-Deoxy-D-xylulose 5-phosphate => 2-C-Methyl-D-erythritol 4-phosphate. 2-C-Methyl-D-erythritol 4-phosphate + NADP+ <=> 1-Deoxy-D-xylulose 5-phosphate + NADPH + H+ (R05688, EC 1.1.1.267). Catalysed by 1-deoxy-D-xylulose-5-phosphate reductoisomerase: AWC36_13425.
(3) 2-C-Methyl-D-erythritol 4-phosphate => 4-(Cytidine 5'-diphospho)-2-C-methyl-D-erythritol. 2-C-Methyl-D-erythritol 4-phosphate + CTP <=> 4-(Cytidine 5'-diphospho)-2-C-methyl-D-erythritol + Diphosphate (R05633, EC 2.7.7.60). Catalysed by 2-C-methyl-D-erythritol 4-phosphate cytidylyltransferase: AWC36_00750.
(4) 4-(Cytidine 5'-diphospho)-2-C-methyl-D-erythritol => 2-Phospho-4-(cytidine 5'-diphospho)-2-C-methyl-D-erythritol. 4-(Cytidine 5'-diphospho)-2-C-methyl-D-erythritol + ATP <=> 2-Phospho-4-(cytidine 5'-diphospho)-2-C-methyl-D-erythritol + ADP (R05634, EC 2.7.1.148). Catalysed by 4-diphosphocytidyl-2-C-methyl-D-erythritol kinase: AWC36_07475.
(5) 2-Phospho-4-(cytidine 5'-diphospho)-2-C-methyl-D-erythritol => 2-C-Methyl-D-erythritol 2,4-cyclodiphosphate. 2-Phospho-4-(cytidine 5'-diphospho)-2-C-methyl-D-erythritol <=> 2-C-Methyl-D-erythritol 2,4-cyclodiphosphate + CMP (R05637, EC 4.6.1.12). Catalysed by 2-C-methyl-D-erythritol 2,4-cyclodiphosphate synthase: ispF (AWC36_00755).
(6) 2-C-Methyl-D-erythritol 2,4-cyclodiphosphate => 1-Hydroxy-2-methyl-2-butenyl 4-diphosphate. 2-C-Methyl-D-erythritol 2,4-cyclodiphosphate + 2 Reduced ferredoxin <=> 1-Hydroxy-2-methyl-2-butenyl 4-diphosphate + H2O + 2 Oxidized ferredoxin (R08689, EC 1.17.7.1). Catalysed by (E)-4-hydroxy-3-methylbut-2-enyl-diphosphate synthase: AWC36_02175. Alternatively: 1-Hydroxy-2-methyl-2-butenyl 4-diphosphate + H2O + Oxidized flavodoxin <=> 2-C-Methyl-D-erythritol 2,4-cyclodiphosphate + Reduced flavodoxin (R10859, EC 1.17.7.3). Catalysed by (E)-4-hydroxy-3-methylbut-2-enyl-diphosphate synthase: AWC36_02175.
(7) 1-Hydroxy-2-methyl-2-butenyl 4-diphosphate => Isopentenyl diphosphate. 1-Hydroxy-2-methyl-2-butenyl 4-diphosphate + 2 Reduced ferredoxin + 2 H+ <=> Isopentenyl diphosphate + 2 Oxidized ferredoxin + H2O (R05884, EC 1.17.7.4). Catalysed by 4-hydroxy-3-methylbut-2-en-1-yl diphosphate reductase: ispH (AWC36_22445).
(8) Isopentenyl diphosphate <=> Dimethylallyl diphosphate (R01123, EC 5.3.3.2). Catalysed by isopentenyl-diphosphate Delta-isomerase: AWC36_04750.

C10-C20 isoprenoid biosynthesis, bacteria (module M00364, complete in this genome):
(1) Dimethylallyl diphosphate + Isopentenyl diphosphate => Geranyl diphosphate. Dimethylallyl diphosphate + Isopentenyl diphosphate <=> Diphosphate + Geranyl diphosphate (R01658, EC 2.5.1.1). Catalysed by farnesyl diphosphate synthase: AWC36_12980.
(2) Geranyl diphosphate + Isopentenyl diphosphate => trans,trans-Farnesyl diphosphate. Geranyl diphosphate + Isopentenyl diphosphate <=> Diphosphate + trans,trans-Farnesyl diphosphate (R02003, EC 2.5.1.10). Catalysed by farnesyl diphosphate synthase: AWC36_12980.
(3) trans,trans-Farnesyl diphosphate + Isopentenyl diphosphate => Geranylgeranyl diphosphate. Reaction R02061. No gene is listed for this step.

Further reactions:
Acetyl-CoA <=> Acetoacetyl-CoA. 2 Acetyl-CoA <=> CoA + Acetoacetyl-CoA (R00238, EC 2.3.1.9). Catalysed by acetyl-CoA C-acetyltransferase: AWC36_04205, AWC36_10205, AWC36_12585.
trans-Anhydromevalonate 5-phosphate => Isopentenyl phosphate. trans-Anhydromevalonate 5-phosphate <=> Isopentenyl phosphate + CO2 (R12895, EC 4.1.1.126). Catalysed by flavin prenyltransferase: AWC36_14205, AWC36_03070.
1-Hydroxy-2-methyl-2-butenyl 4-diphosphate => Dimethylallyl diphosphate. Dimethylallyl diphosphate + 2 Oxidized ferredoxin + H2O <=> 1-Hydroxy-2-methyl-2-butenyl 4-diphosphate + 2 Reduced ferredoxin + 2 H+ (R08210, EC 1.17.7.4). Catalysed by 4-hydroxy-3-methylbut-2-en-1-yl diphosphate reductase: ispH.
trans,trans-Farnesyl diphosphate => di-trans,poly-cis-Undecaprenyl diphosphate. trans,trans-Farnesyl diphosphate + 8 Isopentenyl diphosphate <=> di-trans,poly-cis-Undecaprenyl diphosphate + 8 Diphosphate (R06447, EC 2.5.1.31). Catalysed by undecaprenyl diphosphate synthase: AWC36_13420.
trans,trans-Farnesyl diphosphate => all-trans-Octaprenyl diphosphate. trans,trans-Farnesyl diphosphate + 5 Isopentenyl diphosphate <=> all-trans-Octaprenyl diphosphate + 5 Diphosphate (R09248, EC 2.5.1.90). Catalysed by octaprenyl-diphosphate synthase: AWC36_15485.

Compounds on the reference map, across all species:
Pyruvate; Acetyl-CoA; D-Glyceraldehyde 3-phosphate; Isopentenyl diphosphate; Dimethylallyl diphosphate; Acetoacetyl-CoA; Geranyl diphosphate; Geranylgeranyl diphosphate; (S)-3-Hydroxy-3-methylglutaryl-CoA; (R)-Mevalonate; trans,trans-Farnesyl diphosphate; (R)-5-Phosphomevalonate; (2E,6E)-Farnesol; (R)-5-Diphosphomevalonate; all-trans-Hexaprenyl diphosphate; cis-1,4-Polyisoprene; 2-trans,6-trans-Farnesal; all-trans-Nonaprenyl diphosphate; all-trans-Octaprenyl diphosphate; all-trans-Heptaprenyl diphosphate; Protein C-terminal S-farnesyl-L-cysteine; di-trans,poly-cis-Undecaprenyl diphosphate; Protein C-terminal S-farnesyl-L-cysteine methyl ester; Phytyl diphosphate; ditrans,polycis-Polyprenyl diphosphate; Polyprenol; 2-C-Methyl-D-erythritol 4-phosphate; 4-(Cytidine 5'-diphospho)-2-C-methyl-D-erythritol; 2-Phospho-4-(cytidine 5'-diphospho)-2-C-methyl-D-erythritol; 1-Deoxy-D-xylulose 5-phosphate; 2-C-Methyl-D-erythritol 2,4-cyclodiphosphate; 1-Hydroxy-2-methyl-2-butenyl 4-diphosphate; Isoprene; 2-cis,6-trans-Farnesyl diphosphate; all-trans-Decaprenyl diphosphate; trans,octacis-Decaprenyl diphosphate; Farnesylcysteine; 2-cis,6-cis-Farnesyl diphosphate; tritrans,heptacis-Undecaprenyl diphosphate; trans,polycis-Polyprenyl diphosphate; S-Farnesyl protein; trans,trans-Farnesyl phosphate; Isopentenyl phosphate; (R)-Mevalonate 3-phosphate; (R)-Mevalonate 3,5-bisphosphate; trans-Anhydromevalonate 5-phosphate

Modules complete in this genome:
C10-C20 isoprenoid biosynthesis, bacteria (M00364)
C5 isoprenoid biosynthesis, non-mevalonate pathway (M00096)

Related pathways:
Glycolysis / Gluconeogenesis; Ubiquinone and other terpenoid-quinone biosynthesis; Cysteine and methionine metabolism
